Protein lipoylation via exogenous pathway in Setophaga kirtlandii

Class: Protein modification. Proteins placed by automatic annotation (unreviewed entries).

Sub-pathway: protein N(6)-(lipoyl)lysine from lipoate
Step 2 of 2: lipoyl amidotransferase (EC 2.3.1.200). Genes: Lipt1 (SETKIR_R09328, A0A7L0R7N5)
  N(6)-[(R)-lipoyl]-L-lysyl-[glycine-cleavage complex H protein] + L-lysyl-[lipoyl-carrier protein] = L-lysyl-[glycine-cleavage complex H protein] + N(6)-[(R)-lipoyl]-L-lysyl-[lipoyl-carrier protein] [RHEA:16413]
  (R)-lipoyl-5'-AMP + L-lysyl-[lipoyl-carrier protein] = N(6)-[(R)-lipoyl]-L-lysyl-[lipoyl-carrier protein] + AMP + 2 H(+) [RHEA:20473]
